Pentose phosphate pathway in Corynebacterium sphenisci DSM 44792
Subsystem of EMBL GEMs Corynebacterium sphenisci DSM 44792, a genome-scale metabolic model of Corynebacterium sphenisci DSM 44792. It holds 8 reactions and 7 genes.
The model file names no subsystems; reactions are grouped by the subsystem or pathway that their identifiers have in BiGG, VMH, KEGG or MetaCyc, so a group may be only a fragment of its pathway.

reaction | equation | compartment | EC | gene rule | PMID
Glucose 6-phosphate dehydrogenase | D-Glucose 6-phosphate + Nicotinamide adenine dinucleotide phosphate ⇌ 6-phospho-D-glucono-1,5-lactone + H+ + Nicotinamide adenine dinucleotide phosphate - reduced | cytosol | 1.1.1.49 | WP_075691980.1 | -
6-phosphogluconolactonase | 6-phospho-D-glucono-1,5-lactone + H2O → 6-Phospho-D-gluconate + H+ | cytosol | 3.1.1.31 | WP_075691978.1 | -
Phosphogluconate dehydrogenase | 6-Phospho-D-gluconate + Nicotinamide adenine dinucleotide phosphate → CO2 + Nicotinamide adenine dinucleotide phosphate - reduced + D-Ribulose 5-phosphate | cytosol | 1.1.1.44 | WP_075692068.1 | -
Ribulose 5-phosphate 3-epimerase | D-Ribulose 5-phosphate ⇌ D-Xylulose 5-phosphate | cytosol | 5.1.3.1 | WP_075691964.1 | -
Transketolase | Alpha-D-Ribose 5-phosphate + D-Xylulose 5-phosphate ⇌ Glyceraldehyde 3-phosphate + Sedoheptulose 7-phosphate | cytosol | 2.2.1.1 | WP_075691982.1 | -
Transaldolase | Glyceraldehyde 3-phosphate + Sedoheptulose 7-phosphate ⇌ D-Erythrose 4-phosphate + D-Fructose 6-phosphate | cytosol | 2.2.1.2 | WP_075691981.1 | -
Transketolase | D-Erythrose 4-phosphate + D-Xylulose 5-phosphate ⇌ D-Fructose 6-phosphate + Glyceraldehyde 3-phosphate | cytosol | 2.2.1.1 | WP_075691982.1 | -
Ribose-5-phosphate isomerase | Alpha-D-Ribose 5-phosphate ⇌ D-Ribulose 5-phosphate | cytosol | 5.3.1.6 | WP_075691464.1 | -